Organism: Xenopus tropicalis

Inferred computationally, by protein orthology, from the curated human pathway; names of forms and residue numbers follow that pathway's proteins.

Steps, following the curated links (steps without a link are placed after those that make their inputs):

(1) LARG and PDZ-RhoGEF binds to Plexin-B1
ARHGEF11,ARHGEF12 [cytosol] + SEMA4D:ERBB2:p-Y-PLXNB1:RND1 [plasma membrane] → SEMA4D:ERBB2:p-Y-PLXNB1:RND1:ARHGEF11,ARHGEF12 [plasma membrane]
Where:
  ARHGEF11,ARHGEF12 = any of ARHGEF11, ARHGEF12
  SEMA4D:ERBB2:p-Y-PLXNB1:RND1 = complex of RND1, SEMA4D:ERBB2:p-Y-PLXNB1
  SEMA4D:ERBB2:p-Y-PLXNB1 = complex of ERBB2:p-Y-PLXNB1, SEMA4D dimer
  ERBB2:p-Y-PLXNB1 = complex of Ghost homologue of ERBB2, p-Y-PLXNB1
  p-Y-PLXNB1: with O4'-phospho-L-tyrosine
  SEMA4D dimer = complex of 2 SEMA4D
  SEMA4D:ERBB2:p-Y-PLXNB1:RND1:ARHGEF11,ARHGEF12 = complex of ARHGEF11,ARHGEF12, SEMA4D:ERBB2:p-Y-PLXNB1:RND1
References, PMID: 15210733, 12220504, 12196628, 12730235
Leads to: step 2

(2) Activation of Rho by LARG and PDZ-RhoGEF
GTP [cytosol] + RhoA,B,C:GDP [plasma membrane] → GDP [cytosol] + RHOA/B/C:GTP [plasma membrane]
Catalysed by: SEMA4D:ERBB2:p-Y-PLXNB1:RND1:ARHGEF11,ARHGEF12 [plasma membrane], guanyl-nucleotide exchange factor activity (active unit: ARHGEF11,ARHGEF12)
Where:
  RhoA,B,C:GDP = complex of RHOA/B/C, GDP
  RHOA/B/C = any of RHOA, RHOB, RHOC
  RHOA/B/C:GTP = complex of GTP, RHOA/B/C
References, PMID: 15210733, 12220504, 12730235
Leads to: step 3

(3) ROCK activation by RHO
ROCK1,ROCK2 [cytosol] + RHOA/B/C:GTP [plasma membrane] → Activated ROCK:RhoA/B/C:GTP [plasma membrane]
Inhibitors (-): ROCK1,ROCK2:ROCKi [cytosol]
Where:
  ROCK1,ROCK2 = any of ROCK1, ROCK2
  Activated ROCK:RhoA/B/C:GTP = complex of ROCK1,ROCK2, RHOA/B/C:GTP
  ROCK1,ROCK2:ROCKi = complex of ROCK1,ROCK2, ROCKi
  ROCKi = any of ripasudil, netarsudil
  ripasudil = ripasudil [Guide to Pharmacology:10423]
  netarsudil = netarsudil [Guide to Pharmacology:9322]
References, PMID: 8617235, 11294240, 8816443, 12778124, 11283606, 9920927, 15699075
Follows, from another pathway: VAV3 is a GEF for Rho/Rac family kinases; GEFs activate RhoA,B,C

(4) ROCK1,2 bind ROCKi
ROCK1,ROCK2 + ROCKi → ROCK1,ROCK2:ROCKi
Takes place in: cytosol
References, PMID: 30007591, 25414122, 27072905

Genes (10): arhgef11, arhgef12, plxnb1, rhoa, rhob, rhoc, rnd1, rock1, rock2, sema4d

These steps make up the pathway: Sema4D induced cell migration and growth-cone collapse
Reactome R-XTR-416572

Parent pathway: Sema4D in semaphorin signaling

References, PMID: 15210733, 18374575, 12220504, 15818466